L-proline degradation into L-glutamate in Aequorivita ciconiae

Class: Amino-acid degradation. Proteins placed by automatic annotation (unreviewed entries).

Sub-pathway: L-glutamate from L-proline
Step 2 of 2: L-glutamate gamma-semialdehyde dehydrogenase (EC 1.2.1.88). Genes: pruA (EI546_14580, A0A410G6E8)
  L-glutamate 5-semialdehyde + NAD(+) + H2O = L-glutamate + NADH + 2 H(+) [RHEA:30235]
